Protein lipoylation via exogenous pathway in Mesoplasma entomophilum

Class: Protein modification. Proteins placed by automatic annotation (unreviewed entries).

Sub-pathway: protein N(6)-(lipoyl)lysine from lipoate
Step 1 of 2: lipoate--protein ligase (EC 6.3.1.20). Genes: CS528_00190 (A0A3S5XZH0)
  L-lysyl-[lipoyl-carrier protein] + (R)-lipoate + ATP = N(6)-[(R)-lipoyl]-L-lysyl-[lipoyl-carrier protein] + AMP + diphosphate + H(+) [RHEA:49288]
